PlantSEED subsystem: Respiratory complex I (mitochondrial)

Organism: Fragaria vesca. PlantSEED functional roles with their genes and reactions; genes were assigned by protein similarity to curated Arabidopsis enzymes.

NADH dehydrogenase [ubiquinone] 1 alpha subcomplex subunit 1
  genes: mrna13590.1-v1.0-hybrid
  NADH [inside] + 5 H+ [inside] + Ubiquinone-8 [inside] => NAD [inside] + 4 H+ [outside] + Ubiquinol-8 [inside]
NADH dehydrogenase [ubiquinone] 1 alpha subcomplex subunit 13
  genes: mrna02728.1-v1.0-hybrid
  NADH [inside] + 5 H+ [inside] + Ubiquinone-8 [inside] => NAD [inside] + 4 H+ [outside] + Ubiquinol-8 [inside]
NADH dehydrogenase [ubiquinone] 1 alpha subcomplex subunit 2
  genes: mrna03497.1-v1.0-hybrid
  NADH [inside] + 5 H+ [inside] + Ubiquinone-8 [inside] => NAD [inside] + 4 H+ [outside] + Ubiquinol-8 [inside]
NADH dehydrogenase [ubiquinone] 1 alpha subcomplex subunit 5
  genes: mrna13170.1-v1.0-hybrid
  NADH [inside] + 5 H+ [inside] + Ubiquinone-8 [inside] => NAD [inside] + 4 H+ [outside] + Ubiquinol-8 [inside]
NADH dehydrogenase [ubiquinone] 1 alpha subcomplex subunit 6
  genes: mrna14216.1-v1.0-hybrid
  NADH [inside] + 5 H+ [inside] + Ubiquinone-8 [inside] => NAD [inside] + 4 H+ [outside] + Ubiquinol-8 [inside]
NADH dehydrogenase [ubiquinone] 1 alpha subcomplex subunit 8
  genes: mrna06696.1-v1.0-hybrid
  NADH [inside] + 5 H+ [inside] + Ubiquinone-8 [inside] => NAD [inside] + 4 H+ [outside] + Ubiquinol-8 [inside]
NADH dehydrogenase [ubiquinone] 1 alpha subcomplex subunit 9
  genes: mrna08351.1-v1.0-hybrid
  NADH [inside] + 5 H+ [inside] + Ubiquinone-8 [inside] => NAD [inside] + 4 H+ [outside] + Ubiquinol-8 [inside]
NADH dehydrogenase [ubiquinone] 1 beta subcomplex subunit 10
  genes: mrna25170.1-v1.0-hybrid
  NADH [inside] + 5 H+ [inside] + Ubiquinone-8 [inside] => NAD [inside] + 4 H+ [outside] + Ubiquinol-8 [inside]
NADH dehydrogenase [ubiquinone] 1 beta subcomplex subunit 2
  genes: mrna08622.1-v1.0-hybrid
  NADH [inside] + 5 H+ [inside] + Ubiquinone-8 [inside] => NAD [inside] + 4 H+ [outside] + Ubiquinol-8 [inside]
NADH dehydrogenase [ubiquinone] 1 beta subcomplex subunit 3
  genes: mrna29116.1-v1.0-hybrid, mrna07919.1-v1.0-hybrid, mrna21586.1-v1.0-hybrid
  NADH [inside] + 5 H+ [inside] + Ubiquinone-8 [inside] => NAD [inside] + 4 H+ [outside] + Ubiquinol-8 [inside]
NADH dehydrogenase [ubiquinone] 1 beta subcomplex subunit 7
  genes: mrna00601.1-v1.0-hybrid
  NADH [inside] + 5 H+ [inside] + Ubiquinone-8 [inside] => NAD [inside] + 4 H+ [outside] + Ubiquinol-8 [inside]
NADH dehydrogenase [ubiquinone] 1 beta subcomplex subunit 8
  genes: mrna15868.1-v1.0-hybrid, mrna13572.1-v1.0-hybrid
  NADH [inside] + 5 H+ [inside] + Ubiquinone-8 [inside] => NAD [inside] + 4 H+ [outside] + Ubiquinol-8 [inside]
NADH dehydrogenase [ubiquinone] 1 beta subcomplex subunit 9
  genes: mrna01659.1-v1.0-hybrid
  NADH [inside] + 5 H+ [inside] + Ubiquinone-8 [inside] => NAD [inside] + 4 H+ [outside] + Ubiquinol-8 [inside]
NADH dehydrogenase [ubiquinone] flavoprotein 2 (EC 1.6.5.3) (EC 1.6.99.3)
  genes: mrna15989.1-v1.0-hybrid
  NADH [inside] + 5 H+ [inside] + Ubiquinone-8 [inside] => NAD [inside] + 4 H+ [outside] + Ubiquinol-8 [inside]
NADH dehydrogenase [ubiquinone] iron-sulfur protein 1 (EC 1.6.5.3) (EC 1.6.99.3)
  genes: mrna30496.1-v1.0-hybrid
  NADH [inside] + 5 H+ [inside] + Ubiquinone-8 [inside] => NAD [inside] + 4 H+ [outside] + Ubiquinol-8 [inside]
NADH dehydrogenase [ubiquinone] iron-sulfur protein 2 (EC 1.6.5.3) (EC 1.6.99.3)
  genes: mrna05261.1-v1.0-hybrid, mrna26266.1-v1.0-hybrid
  NADH [inside] + 5 H+ [inside] + Ubiquinone-8 [inside] => NAD [inside] + 4 H+ [outside] + Ubiquinol-8 [inside]
NADH dehydrogenase [ubiquinone] iron-sulfur protein 4
  genes: mrna02592.1-v1.0-hybrid, mrna05765.1-v1.0-hybrid
  NADH [inside] + 5 H+ [inside] + Ubiquinone-8 [inside] => NAD [inside] + 4 H+ [outside] + Ubiquinol-8 [inside]
NADH dehydrogenase [ubiquinone] iron-sulfur protein 6
  genes: mrna12579.1-v1.0-hybrid
  NADH [inside] + 5 H+ [inside] + Ubiquinone-8 [inside] => NAD [inside] + 4 H+ [outside] + Ubiquinol-8 [inside]
NADH dehydrogenase [ubiquinone] iron-sulfur protein 7 (EC 1.6.5.3) (EC 1.6.99.3)
  genes: mrna02671.1-v1.0-hybrid
  NADH [inside] + 5 H+ [inside] + Ubiquinone-8 [inside] => NAD [inside] + 4 H+ [outside] + Ubiquinol-8 [inside]
NADH dehydrogenase [ubiquinone] iron-sulfur protein 8 (EC 1.6.5.3) (EC 1.6.99.3)
  genes: mrna10884.1-v1.0-hybrid
  NADH [inside] + 5 H+ [inside] + Ubiquinone-8 [inside] => NAD [inside] + 4 H+ [outside] + Ubiquinol-8 [inside]

Class: Energy

MetaCyc pathways covered: aerobic respiration I (cytochrome c); aerobic respiration III (alternative oxidase pathway)